Organism: Asparagus officinalis
Source: MapMan bin assignment (PLAZA 5.0)

ATPase component SYD/BRM/MINU (4):
evm.TU.AsparagusV1_04.1866.V1.1, evm.TU.AsparagusV1_06.540.V1.1, evm.TU.AsparagusV1_10.1415.V1.1, evm.TU.AsparagusV1_06.1513.V1.1

Component SWI3 (4):
evm.TU.AsparagusV1_08.837.V1.1 evm.TU.AsparagusV1_09.693.V1.1 evm.TU.AsparagusV1_01.197.V1.1 evm.TU.AsparagusV1_09.1409.V1.1

Component SWP73 (1):
evm.TU.AsparagusV1_02.454.V1.1

Component ARP7 (2):
evm.TU.AsparagusV1_05.1228.V1.1, evm.TU.AsparagusV1_07.525.V1.1

Component BSH (1):
evm.TU.AsparagusV1_05.246.V1.1

MapMan bin: Chromatin organisation > nucleosome remodeling > SWI/SNF chromatin remodeling complexes > core modules
Identifier: 12.4.1.1
Parent bin: Chromatin organisation > nucleosome remodeling > SWI/SNF chromatin remodeling complexes
Child terms with annotated genes: Chromatin organisation > nucleosome remodeling > SWI/SNF chromatin remodeling complexes > core modules > ATPase component SYD/BRM/MINU (4); Chromatin organisation > nucleosome remodeling > SWI/SNF chromatin remodeling complexes > core modules > component SWI3 (4); Chromatin organisation > nucleosome remodeling > SWI/SNF chromatin remodeling complexes > core modules > component SWP73 (1); Chromatin organisation > nucleosome remodeling > SWI/SNF chromatin remodeling complexes > core modules > component ARP7 (2); Chromatin organisation > nucleosome remodeling > SWI/SNF chromatin remodeling complexes > core modules > component BSH (1)
